# Nutrient uptake > nitrogen assimilation > ammonium assimilation > glutamine synthetase activities > plastidial glutamine synthetase (GLN2)

Organism: Fragaria vesca
Source: MapMan bin assignment (PLAZA 5.0)

Genes assigned to this bin (1):
- FvH4_4g14190

Identifier: 25.1.4.1.2
Parent bin: Nutrient uptake > nitrogen assimilation > ammonium assimilation > glutamine synthetase activities
